Photosynthesis > calvin cycle > fructose-1,6-bisphosphatase
Petunia axillaris, MapMan bin assignment (PLAZA 5.0)

Identifier: 1.2.6
Parent bin: Photosynthesis > calvin cycle

Genes assigned to this bin (2):
- Peaxi162Scf00014g00926
- Peaxi162Scf01302g00031
